Organism: Spirodela polyrhiza
Source: MapMan bin assignment (PLAZA 5.0)

Genes assigned to this bin (2):
- Spipo7G0010700
- Spipo14G0054900

MapMan bin: Secondary metabolism > phenolics > flavonoid biosynthesis > anthocyanidins > anthocyanidin reductase
Identifier: 9.2.2.10.3
Parent bin: Secondary metabolism > phenolics > flavonoid biosynthesis > anthocyanidins
